One subsystem of EMBL GEMs Pseudoxanthomonas indica P15, a genome-scale metabolic model of Pseudoxanthomonas indica P15: 8 reactions and 9 genes.
The model file names no subsystems; reactions are grouped by the subsystem or pathway that their identifiers have in BiGG, VMH, KEGG or MetaCyc, so a group may be only a fragment of its pathway.

- Agmatine + H2O => H+ + Ammonium + N-Carbamoylputrescine in the cytosol. Agmatine deaminase (EC 3.5.3.12), encoded by WP_079725974.1.
- 2 H+ + 2 H2O + N-Carbamoylputrescine => Bicarbonate + Ammonium + Putrescine in the cytosol. N-carbamoylputrescine amidohydrolase, encoded by WP_079725972.1.
- Allantoin + H2O => Allantoate + H+ in the cytosol. Allantoinase (EC 3.5.2.5), encoded by WP_079724331.1 or WP_079725568.1.
- CO2 + 5,10-Methylenetetrahydrofolate + NADH + Ammonium => Glycine + NAD+ + 5,6,7,8-Tetrahydrofolate in the cytosol. GLYCL 2 (EC 2.1.2.10), encoded by WP_079723335.1.
- Ubiquinol-8 [cytosol] + Nitrate [periplasm] => Ubiquinone-8 [cytosol] + H2O [periplasm] + Nitrite [periplasm]. Nitrate reductase (Ubiquinol-8), encoded by WP_079722486.1 and WP_079722487.1 and WP_079722488.1.
- Menaquinol 8 [cytosol] + Nitrate [periplasm] => Menaquinone 8 [cytosol] + H2O [periplasm] + Nitrite [periplasm]. Nitrate reductase (Menaquinol-8) (periplasm) (EC 1.7.99.4), encoded by WP_079722486.1 and WP_079722487.1 and WP_079722488.1.
- Menaquinol 8 [cytosol] + 2 Nitric oxide [periplasm] => Menaquinone 8 [cytosol] + H2O [periplasm] + Nitrous oxide [periplasm]. Nitric Oxide reductase (cytochrome b) periplasmic, encoded by WP_079724347.1.
- 2 H+ + H2O + (-)-Ureidoglycolate => CO2 + Glyoxylate + 2 Ammonium in the cytosol. Ureidoglycolate hydrolase (EC 3.5.3.19), no gene assigned.

Genes: WP_079725974.1, WP_079724331.1, WP_079725568.1, WP_079725972.1, WP_079723335.1, WP_079722486.1, WP_079722487.1, WP_079722488.1, WP_079724347.1

Subsystem: Nitrogen metabolism